Citric acid cycle in Paenibacillus ihuae GD6
Subsystem of AGORA2 Paenibacillus ihuae GD6, a genome-scale metabolic model of Paenibacillus ihuae GD6, version 2.01. It holds 19 reactions and 17 genes.
Reactions are grouped by the subsystem they have in other AGORA2 strains.

1. aconitase (half-reaction A, Citrate hydro-lyase), EC 4.2.1.3
   Citrate <-> cis-Aconitate + H2O  (cytoplasm)
   Genes: AQR02_RS24545 and unknown gene
   MetaNetX MNXR443

2. aconitase (half-reaction B, Isocitrate hydro-lyase), EC 4.2.1.3
   cis-Aconitate + H2O <-> Isocitrate  (cytoplasm)
   Genes: AQR02_RS24545 and unknown gene
   MetaNetX MNXR30609

3. isocitrate dehydrogenase NAD irreversible
   Isocitrate + NAD+ -> 2-Oxoglutarate + CO2 + NADH  (cytoplasm)

4. isocitrate dehydrogenase (NADP), EC 1.1.1.42
   Isocitrate + NADP+ <-> 2-Oxoglutarate + CO2 + NADPH  (cytoplasm)

5. 2-oxoglutarate dehydrogenase, EC 1.2.4.2
   2-Oxoglutarate + H+ + Thiamine diphosphate -> 3-Carboxy-1-hydroxypropyl-ThPP + CO2  (cytoplasm)
   Genes: AQR02_RS25585
   MetaNetX MNXR70375

6. 3-Carboxy-1-hydroxypropyl-ThPP:lipoamide, EC 1.2.4.2
   3-Carboxy-1-hydroxypropyl-ThPP + lipoamide <-> S-Succinyldihydrolipoamide + Thiamine diphosphate  (cytoplasm)
   Genes: AQR02_RS25585
   MetaNetX MNXR79613

7. Oxaloacetate synthase, reversible, EC 2.3.3.1, 2.3.3.3, 4.1.3.7
   Citrate + CoA + H+ <-> Acetyl-CoA + H2O + Oxaloacetate  (cytoplasm)
   Genes: AQR02_RS06385 or AQR02_RS09350
   MetaNetX MNXR1298

8. Malate Dehydrogenase, EC 1.1.1.299, 1.1.1.37
   L-malate + NAD+ <-> H+ + NADH + Oxaloacetate  (cytoplasm)
   Genes: AQR02_RS06395
   Rhea 21435; KEGG R00342; MetaNetX MNXR101439

9. succinate dehyrdogenase, EC 1.3.99.1
   FADH2 + Ubiquinone-8 <-> FAD + Ubiquinol-8  (cytoplasm)
   Genes: (AQR02_RS23785 and AQR02_RS23790) or AQR02_RS23795
   MetaNetX MNXR84240

10. fumarate reductase, EC 1.3.99.1
   Fumarate + Menaquinol 8 -> Menaquinone 8 + Succinate  (cytoplasm)
   Genes: AQR02_RS23790 or unknown genes and AQR02_RS23795 and (AQR02_RS05170 or AQR02_RS21560) and unknown gene) or (AQR02_RS23790 and AQR02_RS23785)
   MetaNetX MNXR26704

11. Malate dehydrogenase (menaquinone 8 as acceptor), EC 1.1.5.4
   L-malate + Menaquinone 8 -> Menaquinol 8 + Oxaloacetate  (cytoplasm)
   Genes: AQR02_RS21845
   MetaNetX MNXR26688

12. succinate dehydrogenase, EC 1.3.5.2
   FAD + Succinate <-> FADH2 + Fumarate  (cytoplasm)
   Genes: (AQR02_RS23795 and AQR02_RS23785 and AQR02_RS23790) or AQR02_RS05170 or AQR02_RS21560
   MetaNetX MNXR82874

13. fumarate reductase, EC 1.3.99.1
   2-Demethylmenaquinol 8 + Fumarate -> 2-Demethylmenaquinone 8 + Succinate  (cytoplasm)
   Genes: AQR02_RS23790 or unknown genes and AQR02_RS23795 and unknown gene and (AQR02_RS05170 or AQR02_RS21560)) or (AQR02_RS23785 and AQR02_RS23790)
   MetaNetX MNXR69006

14. succinate dehydrogenase (irreversible), EC 1.3.5.2
   Ubiquinone-8 + Succinate -> Fumarate + Ubiquinol-8  (cytoplasm)
   Genes: AQR02_RS23790 or (AQR02_RS23795 and unknown gene and (AQR02_RS21560 or AQR02_RS05170) and unknown genes or (AQR02_RS23785 and AQR02_RS23790)
   MetaNetX MNXR69008

15. fumarate reductase, EC 1.3.99.1
   Fumarate + Ubiquinol-8 -> Ubiquinone-8 + Succinate  (cytoplasm)

16. succinyl-CoA synthetase (ADP-forming), EC 6.2.1.5
   ATP + CoA + Succinate <-> ADP + phosphate + Succinyl-CoA  (cytoplasm)
   Genes: AQR02_RS14520 and (AQR02_RS01750 or AQR02_RS17375 or AQR02_RS14525 or AQR02_RS09930)
   MetaNetX MNXR4958

17. Fumarase, EC 4.2.1.2
   Fumarate + H2O <-> L-malate  (cytoplasm)
   Genes: AQR02_RS06440
   Rhea 12463; KEGG R01082; MetaNetX MNXR99705

18. (S)-Malate:FAD oxidoreductase, irreversible
   FAD + L-malate -> FADH2 + Oxaloacetate  (cytoplasm)
   Genes: AQR02_RS21845

19. Malate dehydrogenase (ubiquinone 8 as acceptor), EC 1.1.5.4
   L-malate + Ubiquinone-8 -> Oxaloacetate + Ubiquinol-8  (cytoplasm)
   Genes: AQR02_RS21845
   MetaNetX MNXR69427

Genes: AQR02_RS25585, AQR02_RS24545, AQR02_RS23790, AQR02_RS23795, AQR02_RS05170, AQR02_RS21560, AQR02_RS23785, AQR02_RS06440, AQR02_RS21845, AQR02_RS06395, AQR02_RS06385, AQR02_RS09350, AQR02_RS14520, AQR02_RS01750, AQR02_RS17375, AQR02_RS14525, AQR02_RS09930